Riboflavin biosynthesis in Sporisorium scitamineum

Class: Cofactor biosynthesis. Proteins placed by automatic annotation (unreviewed entries).

Sub-pathway: 2-hydroxy-3-oxobutyl phosphate from D-ribulose 5-phosphate
Step 1 of 1: 3,4-dihydroxy-2-butanone-4-phosphate synthase (EC 4.1.99.12). Genes: SSCI28430.1 (A0A0F7RYS8)
  D-ribulose 5-phosphate = (2S)-2-hydroxy-3-oxobutyl phosphate + formate + H(+) [RHEA:18457]

Sub-pathway: riboflavin from 2-hydroxy-3-oxobutyl phosphate and 5-amino-6-(D-ribitylamino)uracil
Step 1 of 2: 6,7-dimethyl-8-ribityllumazine synthase (EC 2.5.1.78). Genes: SSCI49910.1 (A0A0F7S0E7)
  (2S)-2-hydroxy-3-oxobutyl phosphate + 5-amino-6-(D-ribitylamino)uracil = 6,7-dimethyl-8-(1-D-ribityl)lumazine + phosphate + 2 H2O + H(+) [RHEA:26152]
